L-arginine biosynthesis in Steatornis caripensis

Class: Amino-acid biosynthesis. Proteins placed by automatic annotation (unreviewed entries).

Other members. Genes: Ass1 (STECAR_R15597, A0A7K6WPS2)
